L-phenylalanine degradation in Flavobacterium columnare

Class: Amino-acid degradation. Proteins placed by automatic annotation (unreviewed entries).

Other members. Genes: fahA (EH230_05010, A0A2N9PBQ3)
